Phyllosticta citrichinaensis CBS 130529 v1.0 (Phcitr1)

Carbohydrate-active enzymes of this genome, by CAZy family (JGI protein ids).
Taxonomy ID: 1130410
Lineage: cellular organisms; Eukaryota; Opisthokonta; Fungi; Dikarya; Ascomycota; saccharomyceta; Pezizomycotina; leotiomyceta; dothideomyceta; Dothideomycetes; Dothideomycetes incertae sedis; Botryosphaeriales; Phyllostictaceae; Phyllosticta
PMID: 31512371
Glycoside Hydrolases (GH) in 182 proteins; GlycosylTransferases (GT) in 82 proteins; Polysaccharide Lyases (PL) in 8 proteins; Carbohydrate Esterases (CE) in 16 proteins; Auxiliary Activitys (AA) in 56 proteins; Carbohydrate-Binding Modules (CBM) in 26 proteins

GH1 (3): 253591; 310067; 321833
GH2 (3): 240891; 322539; 287995
GH3 (15): 346885; 339248; 314075; 242905; 346598; 289376; 294742; 213051; 290452; 312270; 341730; 290064; 230174; 202061; 235237
GH5 (11): 265514; 338392; 342645; 337553; 273067; 310614; 107238; 180305; 293376; 67684; 305755
GH6 (1): 321600
GH7 (1): 346057
GH10 (1): 143425
GH12 (3): 50698; 268145; 309732
GH13 (2): 279649; 206899
GH13+GH133 (1): 300303
GH15 (1): 204750
GH15+CBM20 (1): 207941
GH16 (18): 225232; 294438; 281036; 195505; 238135; 196142; 329239; 305732; 265410; 17205; 199591; 202892; 283214; 310240; 209101; 324414; 314272; 276533
GH17 (6): 225043; 330600; 287983; 184957; 253073; 277155
GH18 (5): 305544; 208291; 290148; 229482; 312182
GH18+CBM18 (1): 212178
GH20 (2): 263291; 286079
GH27 (1): 282181
GH28 (5): 325553; 206597; 287902; 182443; 292298
GH29 (1): 239891
GH31 (7): 270818; 256800; 198877; 235217; 238266; 218077; 269695
GH32 (2): 304914; 296887
GH35 (2): 128700; 199069
GH36 (1): 201670
GH37 (2): 280515; 289846
GH38 (1): 294292
GH43 (8): 258568; 206733; 47613; 314823; 272407; 215517; 286523; 346532
GH43+CBM35 (1): 239844
GH43+CBM91 (1): 202541
GH45 (2): 262154; 207205
GH47 (9): 252252; 263102; 204698; 266091; 308750; 345610; 312986; 322411; 197883
GH51 (2): 51350; 258937
GH53 (2): 201765; 311245
GH55 (3): 313771; 279064; 291758
GH63 (1): 204708
GH64 (1): 269698
GH71 (3): 307728; 278586; 207309
GH72 (3): 272243; 204584; 321732
GH72+CBM43 (1): 253032
GH76 (5): 306115; 273; 295105; 196727; 253489
GH78 (3): 305709; 304604; 341566
GH79 (4): 308710; 274679; 252819; 307090
GH81 (1): 197999
GH89 (1): 307550
GH92 (7): 273891; 295914; 297541; 203310; 289494; 332709; 335230
GH93 (3): 77627; 270238; 306215
GH105 (3): 314561; 289351; 196193
GH115 (1): 294656
GH125 (2): 313790; 205484
GH128 (2): 284891; 285171
GH131 (2): 243620; 186557
GH132 (1): 48518
GH142 (1): 341422
GH152 (1): 207750
GH154 (1): 327358
GHnc (7): 277577; 292892; 318579; 289076; 211838; 253830; 196226
GT1 (5): 188240; 344774; 309944; 51708; 38089
GT2 (15): 319345; 211941; 273239; 252147; 314156; 252097; 275615; 273593; 252170; 291353; 86150; 303321; 262335; 263208; 51405
GT3 (1): 292213
GT4 (4): 266508; 314127; 205276; 260887
GT8 (4): 289261; 198991; 312493; 261722
GT15 (3): 284143; 111348; 35334
GT20 (3): 286053; 266724; 227244
GT21 (1): 201101
GT22 (4): 308291; 196801; 311677; 292716
GT24 (1): 346943
GT25 (1): 135812
GT32 (2): 291913; 196756
GT33 (1): 284851
GT34 (3): 279251; 199109; 289658
GT35 (1): 27304
GT39 (3): 209294; 200243; 197762
GT41 (1): 288296
GT48 (1): 341399
GT50 (1): 195752
GT57 (2): 21910; 58799
GT58 (1): 204609
GT59 (1): 303274
GT62 (3): 287018; 290719; 277585
GT66 (1): 330697
GT69 (2): 291173; 251761
GT76 (1): 309238
GT90 (2): 198514; 338226
GTnc (14): 17224; 107311; 281790; 306099; 201743; 253218; 195448; 198027; 252716; 335765; 61707; 290523; 270949; 339890
PL1 (3): 286382; 296370; 216540
PL3 (3): 1198; 218457; 207164
PL4 (2): 311448; 327097
CE1 (1): 291916
CE5 (4): 203232; 313252; 258770; 312073
CE8 (3): 285480; 270236; 319320
CE9 (2): 6545; 305854
CE12 (2): 208583; 263106
CE16 (3): 264895; 311213; 52415
AA1 (14): 345212; 206257; 235309; 317663; 267600; 339333; 268954; 313311; 287884; 314470; 207011; 310034; 284535; 345343
AA2 (4): 262558; 314582; 228758; 206805
AA3 (12): 293568; 239611; 316366; 285417; 242299; 205321; 296528; 314103; 5806; 208225; 211126; 306129
AA4 (1): 231681
AA5 (2): 220097; 341545
AA6 (1): 274215
AA8+AA3 (2): 182539; 201411
AA9 (8): 50636; 259684; 235218; 190884; 109919; 274783; 271592; 263295
AA9+CBM1 (1): 224805
AA11 (5): 342848; 195548; 33897; 240057; 281343
AA16 (1): 260082
CBM18 (1): 250986
CBM18+CBM18 (1): 264781
CBM18+CBM18+AA1 (1): 278851
CBM18+CBM18+AA7 (1): 251527
CBM18+CBM18+CBM18 (2): 263579; 302591
CBM18+CBM18+CBM18+AA5 (1): 257278
CBM18+CBM18+CBM18+CBM18+CBM18+CBM18+CBM18+CBM18+CBM18 (1): 225161
CBM18+CE4+CBM18 (1): 136370
CBM18+GH16 (1): 308549
CBM21 (1): 318534
CBM48 (1): 256575
CBM48+GH13 (1): 287455
CBM50+CBM50+CBM50 (1): 334249
CBM52 (1): 269777
CBM52+CBM50 (1): 252310
CBM63 (2): 190315; 212103
CBMnc (1): 260632